Photorespiration (oxidative C2 cycle) in Arabidopsis lyrata

Organism: Arabidopsis lyrata. PlantSEED functional roles with their genes and reactions; genes were assigned by protein similarity to curated Arabidopsis enzymes.

Ribulose bisphosphate carboxylase large chain (EC 4.1.1.39)
  genes: 876385, 475563, 475602
  O2 + D-Ribulose 1,5-bisphosphate => 2 H+ + 3-Phosphoglycerate + 2-Phosphoglycolate
  H2O + CO2 + D-Ribulose 1,5-bisphosphate <=> 2 H+ + 2 3-Phosphoglycerate
Ribulose bisphosphate carboxylase small chain (EC 4.1.1.39)
  genes: 475805, 494136, 494137
  O2 + D-Ribulose 1,5-bisphosphate => 2 H+ + 3-Phosphoglycerate + 2-Phosphoglycolate
  H2O + CO2 + D-Ribulose 1,5-bisphosphate <=> 2 H+ + 2 3-Phosphoglycerate
D-glycerate 3-kinase (EC 2.7.1.31), plant type
  genes: 878163
  ATP + Glycerate <=> ADP + H+ + 3-Phosphoglycerate
Glutamate-glyoxylate aminotransferase (EC 2.6.1.4)
  genes: 472589, 894873
  2-Oxoglutarate + Glycine <=> L-Glutamate + Glyoxalate
L-alanine:glyoxylate aminotransferase (EC 2.6.1.44)
  genes: 472589, 894873, 897023, 490746, 903067, 480305
  2-Oxoglutarate + Glycine <=> L-Glutamate + Glyoxalate
  L-Alanine + Glyoxalate <=> Pyruvate + Glycine
Glycolate oxidase (EC 1.1.3.15)
  genes: 478828, 895734, 478862, 333142, 914854
  O2 + Glycolate => H2O2 + Glyoxalate
Serine--glyoxylate aminotransferase (EC 2.6.1.45)
  genes: 480305
  Glyoxalate + L-Serine <=> Glycine + Hydroxypyruvate
NADH-dependent hydroxypyruvate reductase (EC 1.1.1.29)
  genes: 475922
  NAD + Glycerate <=> NADH + H+ + Hydroxypyruvate
5,10-methenyltetrahydrofolate to 5-formyltetrahydrofolate hydrolase
  genes: 490821, 472436, 891266, 489509, 915517, 491471, 493523
  H2O + 5-10-Methenyltetrahydrofolate <=> H+ + 5-Formyltetrahydrofolate
Phosphoglycolate phosphatase (EC 3.1.3.18)
  genes: 494186, 493675
  H2O + 2-Phosphoglycolate => Phosphate + Glycolate
Serine hydroxymethyltransferase (EC 2.1.2.1)
  genes: 490821, 472436, 891266, 489509, 915517, 491471, 493523
  H2O + Glycine + 5-10-Methylenetetrahydrofolate <=> L-Serine + Tetrahydrofolate
Aminomethyltransferase (glycine cleavage system T protein) (EC 2.1.2.10)
  genes: 471331
  NAD + Glycine + Tetrahydrofolate <=> NADH + CO2 + NH3 + 5-10-Methylenetetrahydrofolate
Dihydrolipoamide dehydrogenase of glycine cleavage system, L protein (EC 1.8.1.4)
  genes: 473938, 898058
  NAD + Glycine + Tetrahydrofolate <=> NADH + CO2 + NH3 + 5-10-Methylenetetrahydrofolate
Glycine cleavage system H protein
  genes: 482500, 890824, 482477
  NAD + Glycine + Tetrahydrofolate <=> NADH + CO2 + NH3 + 5-10-Methylenetetrahydrofolate
Glycine dehydrogenase [decarboxylating] (glycine cleavage system P protein) (EC 1.4.4.2)
  genes: 481465, 491390
  NAD + Glycine + Tetrahydrofolate <=> NADH + CO2 + NH3 + 5-10-Methylenetetrahydrofolate

Class: Central Carbon

MetaCyc pathways covered: photorespiration